Organism: Actinomyces respiraculi. Proteins placed by automatic annotation (unreviewed entries).

Sub-pathway: L-seryl-tRNA(Sec) from L-serine and tRNA(Sec)
Step 1 of 1: serine--tRNA ligase (EC 6.1.1.11). Genes: serS (ID810_00435, A0A7T0LLT6)
  tRNA(Sec) + L-serine + ATP = L-seryl-tRNA(Sec) + AMP + diphosphate + H(+) [RHEA:42580]
  tRNA(Ser) + L-serine + ATP = L-seryl-tRNA(Ser) + AMP + diphosphate + H(+) [RHEA:12292]

Pathway: selenocysteinyl-tRNA(Sec) biosynthesis (aminoacyl-trna biosynthesis) in Actinomyces respiraculi.
